A KEGG organism pathway
Organism: Marinomonas foliarum (Prokaryotes > Bacteria > other Gammaproteobacteria > Marinomonas)
The steps and any description are KEGG's general ones. This genome's genes are matched to them by orthology.

[Reaction sequence 1 (genes listed for only part of it)]
1) Pyruvate => (R)-2-Methylmalate. Reaction R07399. No gene is listed for this step.
2) (R)-2-Methylmalate <=> 2-Methylmaleate. (R)-2-Methylmalate <=> 2-Methylmaleate + H2O (R03896, EC 4.2.1.35). Catalysed by 3-isopropylmalate/(R)-2-methylmalate dehydratase large subunit: leuC (JSY38_18345); 3-isopropylmalate/(R)-2-methylmalate dehydratase small subunit: leuD (JSY38_18350).
3) 2-Methylmaleate <=> D-erythro-3-Methylmalate. 2-Methylmaleate + H2O <=> D-erythro-3-Methylmalate (R03898, EC 4.2.1.35). Catalysed by 3-isopropylmalate/(R)-2-methylmalate dehydratase large subunit: leuC; 3-isopropylmalate/(R)-2-methylmalate dehydratase small subunit: leuD.
4) D-erythro-3-Methylmalate <=> 2-Oxobutanoate. 2-Oxobutanoate + CO2 + NADH + H+ <=> D-erythro-3-Methylmalate + NAD+ (R00994, EC 1.1.1.85). Catalysed by 3-isopropylmalate dehydrogenase: leuB (JSY38_18355).

[Further reactions]
  Pyruvate => Parapyruvate. Parapyruvate <=> 2 Pyruvate (R00008, EC 4.1.3.17). Catalysed by 4-hydroxy-4-methyl-2-oxoglutarate aldolase: JSY38_12230.
  Pyruvate => (S)-2-Acetolactate. (S)-2-Acetolactate + CO2 <=> 2 Pyruvate (R00226, EC 2.2.1.6). Catalysed by acetolactate synthase I/II/III large subunit: JSY38_04395; acetolactate synthase I/III small subunit: ilvN (JSY38_04390).
  Itaconate <=> Itaconyl-CoA. ATP + Itaconate + CoA <=> ADP + Orthophosphate + Itaconyl-CoA (R02404, EC 6.2.1.5). Catalysed by succinyl-CoA synthetase alpha subunit: sucD (JSY38_16555); succinyl-CoA synthetase beta subunit: sucC (JSY38_16550).

This pathway is C5-Branched dibasic acid metabolism - Marinomonas foliarum.
KEGG pathway mfoi00660
Class: Metabolism > Carbohydrate metabolism
